L-arabinose degradation via L-ribulose in Aeromicrobium chenweiae

Class: Carbohydrate degradation. Proteins placed by automatic annotation (unreviewed entries).

Sub-pathway: D-xylulose 5-phosphate from L-arabinose (bacterial route)
Step 1 of 3: L-arabinose isomerase (EC 5.3.1.4). Genes: araA (C3E78_16390, A0A2S0WR10)
  beta-L-arabinopyranose = L-ribulose [RHEA:14821]
Step 2 of 3: ribulokinase (EC 2.7.1.16). Genes: araB (C3E78_16400, A0A2S0WQQ4)
  D-ribulose + ATP = D-ribulose 5-phosphate + ADP + H(+) [RHEA:17601]
  L-ribulose + ATP = L-ribulose 5-phosphate + ADP + H(+) [RHEA:22072]
